Organism: Pseudanabaena biceps PCC 7429. Proteins placed by automatic annotation (unreviewed entries).

Sub-pathway: FMN from riboflavin (ATP route)
Step 1 of 1: riboflavin kinase (EC 2.7.1.26); FAD synthase (EC 2.7.7.2). Genes: Pse7429DRAFT_2372 (L8N0C4)
  riboflavin + ATP = FMN + ADP + H(+) [RHEA:14357]
  FMN + ATP + H(+) = FAD + diphosphate [RHEA:17237]

Pathway: FMN biosynthesis (cofactor biosynthesis) in Pseudanabaena biceps PCC 7429.
